Mugineic acid biosynthesis

Organism: Olea europaea var. sylvestris
Source: Plant Reactome R-OES-9025754

Inferred computationally, by protein orthology, from the curated rice pathway; names of forms and residue numbers follow that pathway's proteins.

Part of: Response to iron deficiency

Steps (the source gives no order; links and order are inferred where one step's product is used by another):

Step 1. Synthesis of SAM
Reaction: L-Met + H2O + ATP => PPi + AdoMet + Pi
Takes place in: cytosol
Catalysed by: Homologues of SAM Synthase, methionine adenosyltransferase activity (EC 2.5.1.6)
Where:
  L-Met = L-methionine zwitterion
  AdoMet = S-adenosyl-L-methionine zwitterion
  Homologues of SAM Synthase = any of OE9A012177, OE9A057813, OE9A026427
Leads to: step 2

Step 2. Synthesis of nicotianamine
Reaction: AdoMet => 5'-methylthioadenosine + nicotianamine
Takes place in: cytosol
Catalysed by: Homologues of NAS2, nicotianamine synthase activity (EC 2.5.1.43)
Where:
  5'-methylthioadenosine = 5'-S-methyl-5'-thioadenosine
  nicotianamine = (S,S,S)-nicotianamine
  Homologues of NAS2 = any of OE9A120113, OE9A059462, OE9A108390, OE9A043283

Genes (7): OE9A012177, OE9A026427, OE9A043283, OE9A057813, OE9A059462, OE9A108390, OE9A120113